LPS core biosynthesis in Flaviaesturariibacter aridisoli

Class: Bacterial outer membrane biogenesis. Proteins placed by automatic annotation (unreviewed entries).

Member: lipid IVA 3-deoxy-D-manno-octulosonic acid transferase (EC 2.4.99.12). Genes: E0486_07470 (A0A4R4E5H8)
  lipid IVA (E. coli) + CMP-3-deoxy-beta-D-manno-octulosonate = alpha-Kdo-(2->6)-lipid IVA (E. coli) + CMP + H(+) [RHEA:28066]
